Gluconeogenesis in Streptosporangium subroseum

Class: Carbohydrate biosynthesis. Proteins placed by automatic annotation (unreviewed entries).

Member: phosphoenolpyruvate carboxykinase (GTP) (EC 4.1.1.32). Genes: pckG (SAMN05216276_104161, A0A239MJF8)
  oxaloacetate + GTP = phosphoenolpyruvate + GDP + CO2 [RHEA:10388]
Member: fructose-bisphosphatase (EC 3.1.3.11). Genes: SAMN05216276_106433 (A0A239NNN8)
  beta-D-fructose 1,6-bisphosphate + H2O = beta-D-fructose 6-phosphate + phosphate [RHEA:11064]
Member: glucose-6-phosphate isomerase (EC 5.3.1.9). Genes: pgi (SAMN05216276_10682, A0A239NTX7)
  alpha-D-glucose 6-phosphate = beta-D-fructose 6-phosphate [RHEA:11816]
Member: triose-phosphate isomerase (EC 5.3.1.1). Genes: tpiA (SAMN05216276_107219, A0A239NWJ4)
  D-glyceraldehyde 3-phosphate = dihydroxyacetone phosphate [RHEA:18585]
